Organism: Rattus norvegicus

Inferred computationally, by protein orthology, from the curated human pathway; names of forms and residue numbers follow that pathway's proteins.

Steps, following the curated links (steps without a link are placed after those that make their inputs):

Reaction 1: cAMP binds PKA tetramer
PKA tetramer + 4 cAMP → PKA tetramer:4xcAMP
Compartment: cytosol
Where:
  PKA tetramer = complex of 2 PKA regulatory subunit, 2 PRKACA,PRKACB,PRKACG
  PKA regulatory subunit = any of Prkar1a(1-381), Prkar1b, Prkar2a(2-404), Prkar2b(1-418)
  PRKACA,PRKACB,PRKACG = any of PRKACA, PRKACB
  cAMP = 3',5'-cyclic AMP(1-)
  PKA tetramer:4xcAMP = complex of PKA tetramer, 4 cAMP
References, PMID: 16407073
Follows, from another pathway: Adenylate cyclase produces cAMP
Next: step 2

Reaction 2: cAMP induces dissociation of inactive PKA tetramers
PKA tetramer:4xcAMP → 2 PRKACA,PRKACB,PRKACG + cAMP:PKA regulatory subunit
Compartment: cytosol
Catalysed by: PKA tetramer:4xcAMP, cAMP binding (active unit: PKA regulatory subunit)
Where:
  cAMP:PKA regulatory subunit = complex of 2 PKA regulatory subunit, 4 cAMP
References, PMID: 16407073
Leads on, in another pathway, to: Phosphorylation of Aquaporin-2 by Protein Kinase A (PKA); PKA phosphorylates NOS3 (eNOS) on serine-633

Reaction 3: CDK5 phosphorylates DARPP-32 on Thr75
DARPP-32 (and/or phosphorylated) → phospho-Ppp1r1b {O-phospho-L-threonine at 75}
Compartment: cytosol
Catalysed by: Cdk5, cyclin-dependent protein serine/threonine kinase activity (EC 2.7.11.22)
Where:
  DARPP-32 (and/or phosphorylated) = any of Ppp1r1b(1-204), phospho-Ppp1r1b {O-phospho-L-serine at 102}
References, PMID: 10604473
Next: step 9, step 4

Reaction 4: DARPP-32 is dephosphorylated on Thr75 by PP2A
H2O + phospho-Ppp1r1b {O-phospho-L-threonine at 75} → DARPP-32 (and/or phosphorylated) + Pi
Compartment: cytosol
Catalysed by: PP2A-ABdeltaC complex, protein serine/threonine phosphatase activity (active unit: PP2A-catalytic subunit C) (EC 3.1.3.16)
Where:
  PP2A-ABdeltaC complex = complex of PP2A-subunit A, PP2A-catalytic subunit C, PPP2R5D
  PP2A-subunit A = any of Ppp2r1a, Ppp2r1b
  PP2A-catalytic subunit C = any of PPP2CA, PPP2CB
References, PMID: 17535922, 12065642

Reaction 5: PKA phosphorylates DARPP-32 on Thr34
ATP + DARPP-32 (and/or phosphorylated) → phospho-Ppp1r1b {O-phospho-L-threonine at 34} + ADP
Compartment: cytosol
Catalysed by: PRKACA,PRKACB,PRKACG, cAMP-dependent protein kinase activity (EC 2.7.11.11)
References, PMID: 6296685, 6501302
Next: step 6

Reaction 6: DARPP-32 phosphorylated on T34 binds to PP1, inhibiting its function
PPP1CA + phospho-Ppp1r1b {O-phospho-L-threonine at 34} → Phosphorylated (T34) DARPP-32:PP1A
Compartment: cytosol
Catalysed by: Phosphorylated (T34) DARPP-32:PP1A, protein phosphatase regulator activity (active unit: phospho-Ppp1r1b {O-phospho-L-threonine at 34})
Where:
  Phosphorylated (T34) DARPP-32:PP1A = complex of PP1A(Fe and Mn cofactors), phospho-Ppp1r1b {O-phospho-L-threonine at 34}
  PP1A(Fe and Mn cofactors) = complex of Fe2+, Mn2+, PPP1CA
References, PMID: 6087160

Reaction 7: PKA phosphorylates PDE4B
PDE4B-3 (Pde4b) + ATP → p-S54-PDE4B-3 (Pde4b) + ADP
Compartment: cytosol
Catalysed by: PRKACA,PRKACB,PRKACG, cAMP-dependent protein kinase activity (EC 2.7.11.11)
Negative regulators: phospho-Ppp1r1b {O-phospho-L-threonine at 75}
Where:
  p-S54-PDE4B-3 (Pde4b): with O-phospho-L-serine at 54
References, PMID: 8663227, 9099992
Next: step 8

Reaction 8: cAMP hydrolysis by PDE4B
H2O + cAMP → AMP
Compartment: cytosol
Catalysed by: p-S54-PDE4B-3 (Pde4b), 3',5'-cyclic-AMP phosphodiesterase activity (EC 3.1.4.53)
References, PMID: 9371714
Follows, from another pathway: Adenylate cyclase produces cAMP; Adenylate cyclase converts ATP into cyclic AMP

Reaction 9: DARPP-32 phosphorylated on Thr75 binds to PKA, inhibiting its function
PRKACA + phospho-Ppp1r1b {O-phospho-L-threonine at 75} → p-T75-DARPP32s:PRKACA
Compartment: cytosol
Catalysed by: phospho-Ppp1r1b {O-phospho-L-threonine at 75}, cAMP-dependent protein kinase inhibitor activity
Where:
  p-T75-DARPP32s:PRKACA = complex of PRKACA, phospho-Ppp1r1b {O-phospho-L-threonine at 75}
References, PMID: 10604473

Reaction 10: PDE4A,C,D hydrolyse cAMP
H2O + cAMP → AMP
Compartment: cytosol
Catalysed by: PDE4A,C,D, 3',5'-cyclic-AMP phosphodiesterase activity (EC 3.1.4.53)
Where:
  PDE4A,C,D = any of PDE4A, PDE4C, PDE4D
References, PMID: 9371714
Follows, from another pathway: Adenylate cyclase produces cAMP; Adenylate cyclase converts ATP into cyclic AMP

Genes (18): Cdk5, Pde4a, Pde4b, Pde4c, Pde4d, Ppp1ca, Ppp1r1b, Ppp2ca, Ppp2cb, Ppp2r1a, Ppp2r1b, Ppp2r5d, Prkaca, Prkacb, Prkar1a, Prkar1b, Prkar2a, Prkar2b

These steps make up the pathway: DARPP-32 events
Reactome R-RNO-180024

Part of: Opioid Signalling

References, PMID: 2908293, 14744247